# Histidine metabolism - Altererythrobacter arenosus
KEGG pathway altc00340
Organism: Altererythrobacter arenosus (Prokaryotes > Bacteria > Alphaproteobacteria > Altererythrobacter)
Projected from a reference pathway through KEGG orthologs, so not all of it need apply to this organism.
Only part of this genome's gene assignments is listed here.
Class: Metabolism > Amino acid metabolism

[Histidine biosynthesis, PRPP => histidine (module M00026, complete in this genome)]
(1) 5-Phospho-alpha-D-ribose 1-diphosphate <=> 1-(5-Phospho-D-ribosyl)-ATP. 1-(5-Phospho-D-ribosyl)-ATP + Diphosphate <=> ATP + 5-Phospho-alpha-D-ribose 1-diphosphate (R01071, EC 2.4.2.17). Catalysed by ATP phosphoribosyltransferase: hisG (P7228_00740).
(2) 1-(5-Phospho-D-ribosyl)-ATP => Phosphoribosyl-AMP. 1-(5-Phospho-D-ribosyl)-ATP + H2O <=> Phosphoribosyl-AMP + Diphosphate (R04035, EC 3.6.1.31). Catalysed by phosphoribosyl-ATP pyrophosphohydrolase: P7228_09740.
(3) Phosphoribosyl-AMP => 5-(5-Phospho-D-ribosylaminoformimino)-1-(5-phosphoribosyl)-imidazole-4-carboxamide. Phosphoribosyl-AMP + H2O <=> 5-(5-Phospho-D-ribosylaminoformimino)-1-(5-phosphoribosyl)-imidazole-4-carboxamide (R04037, EC 3.5.4.19). Catalysed by phosphoribosyl-AMP cyclohydrolase: hisI (P7228_13600).
(4) 5-(5-Phospho-D-ribosylaminoformimino)-1-(5-phosphoribosyl)-imidazole-4-carboxamide <=> N-(5'-Phospho-D-1'-ribulosylformimino)-5-amino-1-(5''-phospho-D-ribosyl)-4-imidazolecarboxamide (R04640, EC 5.3.1.16). Catalysed by phosphoribosylformimino-5-aminoimidazole carboxamide ribotide isomerase: hisA (P7228_09725).
(5) N-(5'-Phospho-D-1'-ribulosylformimino)-5-amino-1-(5''-phospho-D-ribosyl)-4-imidazolecarboxamide => D-erythro-1-(Imidazol-4-yl)glycerol 3-phosphate. N-(5'-Phospho-D-1'-ribulosylformimino)-5-amino-1-(5''-phospho-D-ribosyl)-4-imidazolecarboxamide + L-Glutamine <=> D-erythro-1-(Imidazol-4-yl)glycerol 3-phosphate + 1-(5'-Phosphoribosyl)-5-amino-4-imidazolecarboxamide + L-Glutamate (R04558, EC 4.3.2.10). Catalysed by imidazole glycerol-phosphate synthase subunit HisH: hisH (P7228_06560), hisH (P7228_09720).
(6) D-erythro-1-(Imidazol-4-yl)glycerol 3-phosphate => 3-(Imidazol-4-yl)-2-oxopropyl phosphate. D-erythro-1-(Imidazol-4-yl)glycerol 3-phosphate <=> 3-(Imidazol-4-yl)-2-oxopropyl phosphate + H2O (R03457, EC 4.2.1.19). Catalysed by imidazoleglycerol-phosphate dehydratase: hisB (P7228_09715).
(7) 3-(Imidazol-4-yl)-2-oxopropyl phosphate <=> L-Histidinol phosphate. L-Histidinol phosphate + 2-Oxoglutarate <=> 3-(Imidazol-4-yl)-2-oxopropyl phosphate + L-Glutamate (R03243, EC 2.6.1.9). Catalysed by histidinol-phosphate aminotransferase: hisC (P7228_04450).
(8) L-Histidinol phosphate => L-Histidinol. L-Histidinol phosphate + H2O <=> L-Histidinol + Orthophosphate (R03013, EC 3.1.3.15). Catalysed by histidinol-phosphatase: hisN (P7228_07000).
(9) L-Histidinol => L-Histidinal. L-Histidinol + NAD+ <=> L-Histidinal + NADH + H+ (R03012, EC 1.1.1.23). Catalysed by histidinol dehydrogenase: hisD (P7228_00745).
(10) L-Histidinal => L-Histidine. L-Histidinal + H2O + NAD+ <=> L-Histidine + NADH + H+ (R01163, EC 1.1.1.23). Catalysed by histidinol dehydrogenase: hisD.

[Histidine degradation, histidine => N-formiminoglutamate => glutamate (module M00045, complete in this genome)]
(1) L-Histidine => Urocanate. L-Histidine <=> Urocanate + Ammonia (R01168, EC 4.3.1.3). Catalysed by histidine ammonia-lyase: hutH (P7228_10410).
(2) Urocanate => 4-Imidazolone-5-propanoate. Reaction R02914.
(3) 4-Imidazolone-5-propanoate => N-Formimino-L-glutamate. 4-Imidazolone-5-propanoate + H2O <=> N-Formimino-L-glutamate (R02288, EC 3.5.2.7). Catalysed by imidazolonepropionase: hutI (P7228_10405).
(4) N-Formimino-L-glutamate => N-Formyl-L-glutamate. Reaction R02286.
(5) N-Formyl-L-glutamate => L-Glutamate. N-Formyl-L-glutamate + H2O <=> Formate + L-Glutamate (R00525, EC 3.5.1.68). Catalysed by N-formylglutamate deformylase: hutG (P7228_10415).

[Further reactions]
L-Histidine => Hercynine. L-Histidine + 3 S-Adenosyl-L-methionine + H+ <=> Hercynine + 3 S-Adenosyl-L-homocysteine (R01169, EC 2.1.1.44). Catalysed by L-histidine Nalpha-methyltransferase: egtD (P7228_11300).

[Modules complete in this genome]
Histidine biosynthesis, PRPP => histidine (M00026)
Histidine degradation, histidine => N-formiminoglutamate => glutamate (M00045)
